Pathway: Galactose metabolism - Streptomyces noursei ZPM
KEGG pathway sall00052
Organism: Streptomyces noursei ZPM (Prokaryotes > Bacteria > Actinomycetota > Streptomyces)
Derived from the reference map by orthology, which does not show that the pathway is active here.
Class: Metabolism > Carbohydrate metabolism

UDP-Gal biosynthesis, Gal => UDP-Gal (module M00554, complete in this genome)
1) alpha-D-Galactose => alpha-D-Galactose 1-phosphate. ATP + alpha-D-Galactose <=> ADP + alpha-D-Galactose 1-phosphate (R01092, EC 2.7.1.6). Catalysed by galactokinase: SAZ_19030.
2) alpha-D-Galactose 1-phosphate <=> UDP-alpha-D-galactose. UDP-glucose + alpha-D-Galactose 1-phosphate <=> D-Glucose 1-phosphate + UDP-alpha-D-galactose (R00955, EC 2.7.7.12). Catalysed by UDPglucose--hexose-1-phosphate uridylyltransferase: SAZ_19040.

Further reactions
* UDP-alpha-D-galactose <=> UDP-glucose. UDP-glucose <=> UDP-alpha-D-galactose (R00291, EC 5.1.3.2). Catalysed by UDP-glucose 4-epimerase: SAZ_18205, SAZ_19035, SAZ_20990, SAZ_33085.
* D-Galactonate => 2-Dehydro-3-deoxy-D-galactonate. D-Galactonate <=> 2-Dehydro-3-deoxy-D-galactonate + H2O (R03033, EC 4.2.1.6). Catalysed by galactonate dehydratase: SAZ_41150.
* D-Tagatose 6-phosphate <=> D-Tagatose 1,6-bisphosphate. D-Tagatose 6-phosphate + ATP <=> D-Tagatose 1,6-bisphosphate + ADP (R03236, EC 2.7.1.11). Catalysed by ATP-dependent phosphofructokinase / diphosphate-dependent phosphofructokinase: SAZ_14340, SAZ_29375, SAZ_37765.
* alpha-D-Glucose <=> alpha-D-Glucose 6-phosphate. ATP + alpha-D-Glucose <=> ADP + alpha-D-Glucose 6-phosphate (R01786, EC 2.7.1.2). Catalysed by glucokinase: SAZ_09700, SAZ_14375, SAZ_25565, SAZ_32310.
* Galactan => D-Galactose. Galactan + H2O <=> D-Galactose + Galactan (R01105, EC 3.2.1.23). Catalysed by beta-galactosidase: SAZ_13785, SAZ_19020.
* alpha-D-Galactosyl-(1->3)-1D-myo-inositol <=> D-Galactose + myo-Inositol. alpha-D-Galactosyl-(1->3)-1D-myo-inositol + H2O <=> myo-Inositol + D-Galactose (R01194, EC 3.2.1.22). Catalysed by alpha-galactosidase: SAZ_09225.
* Raffinose => Sucrose. Raffinose + H2O <=> D-Galactose + Sucrose (R01103, EC 3.2.1.22). Catalysed by alpha-galactosidase: SAZ_09225.
* Sucrose => D-Glucose + D-Fructose. Sucrose + H2O <=> D-Fructose + D-Glucose (R00801, EC 3.2.1.20). Catalysed by alpha-glucosidase: SAZ_08940, SAZ_14835, SAZ_14855, SAZ_33530, SAZ_36415.
* Melibiose => D-Galactose + D-Glucose. Melibiose + H2O <=> D-Galactose + D-Glucose (R01101, EC 3.2.1.22). Catalysed by alpha-galactosidase: SAZ_09225.
* Stachyose => D-Galactose + Raffinose. Stachyose + H2O <=> Raffinose + D-Galactose (R03634, EC 3.2.1.22). Catalysed by alpha-galactosidase: SAZ_09225.
* D-Gal alpha 1->6D-Gal alpha 1->6D-Glucose => Melibiose + D-Galactose. D-Gal alpha 1->6D-Gal alpha 1->6D-Glucose + H2O <=> D-Galactose + Melibiose (R05549, EC 3.2.1.22). Catalysed by alpha-galactosidase: SAZ_09225.
* D-Glucose 1-phosphate <=> UDP-glucose. UTP + D-Glucose 1-phosphate <=> Diphosphate + UDP-glucose (R00289, EC 2.7.7.9). Catalysed by UTP--glucose-1-phosphate uridylyltransferase: SAZ_19320.
* 3-beta-D-Galactosyl-sn-glycerol <=> Glycerol + D-Galactose. 3-beta-D-Galactosyl-sn-glycerol + H2O <=> D-Galactose + Glycerol (R01104, EC 3.2.1.22). Catalysed by alpha-galactosidase: SAZ_09225.
* Epimelibiose <=> D-Mannose + D-Galactose. Epimelibiose + H2O <=> D-Mannose + D-Galactose (R01329, EC 3.2.1.22). Catalysed by alpha-galactosidase: SAZ_09225.
* Melibiitol <=> D-Sorbitol + D-Galactose. Melibiitol + H2O <=> D-Sorbitol + D-Galactose (R02926, EC 3.2.1.22). Catalysed by alpha-galactosidase: SAZ_09225.

Compounds on the reference map, across all species
UDP-glucose; D-Glucose; UDP-alpha-D-galactose; D-Fructose 6-phosphate; Sucrose; D-Fructose; D-Glucose 1-phosphate; Glycerone phosphate; Glycerol; D-Glyceraldehyde 3-phosphate; D-Galactose; myo-Inositol; D-Mannose; Lactose; alpha-D-Glucose; alpha-D-Galactose 1-phosphate; Raffinose; D-Glyceraldehyde; alpha-D-Glucose 6-phosphate; D-Sorbitol; D-Tagatose; D-Galactonate; alpha-D-Galactose; D-Tagatose 6-phosphate; D-Galactose 6-phosphate; N-Acetyl-D-galactosamine; 2-Dehydro-3-deoxy-D-galactonate; alpha-D-Galactosyl-(1->3)-1D-myo-inositol; 2-Dehydro-3-deoxy-6-phospho-D-galactonate; Stachyose; Galactitol; D-Galactosamine; D-Galactono-1,5-lactone; D-Galactono-1,4-lactone; UDP-alpha-D-galactofuranose; D-Tagatose 1,6-bisphosphate; Lactose 6'-phosphate; Melibiitol; Epimelibiose; 3-beta-D-Galactosyl-sn-glycerol; Melibiose; D-Gal alpha 1->6D-Gal alpha 1->6D-Glucose; Galactan; Galactitol 1-phosphate; N-Acetyl-D-galactosamine 6-phosphate; D-Galactosamine 6-phosphate

Modules complete in this genome
* UDP-Gal biosynthesis, Gal => UDP-Gal (M00554)

Related pathways
* Glycolysis / Gluconeogenesis; Pentose phosphate pathway; Pentose and glucuronate interconversions; Fructose and mannose metabolism; Amino sugar and nucleotide sugar metabolism
